One subsystem of EMBL GEMs Brevibacillus thermoruber 423, a genome-scale metabolic model of Brevibacillus thermoruber 423: 24 reactions and 12 genes.
The model file names no subsystems; reactions are grouped by the subsystem or pathway that their identifiers have in BiGG, VMH, KEGG or MetaCyc, so a group may be only a fragment of its pathway.

- H2O + Two disacharide linked murein units, pentapeptide crosslinked tetrapeptide (A2pm->D-ala) (middle of chain) → Two linked disacharide pentapeptide and tetrapeptide murein units (uncrosslinked, middle of chain) in the periplasm. Murein D,D-endopeptidase (murein5px4p) (periplasm), encoded by WP_029099185.1.
- H2O + Three disacharide linked murein units (tetrapeptide crosslinked tetrapeptide (A2pm->D-ala) & tetrapeptide corsslinked tetrapeptide (A2pm->D-ala)) (middle of chain) → Three disacharide linked murein units (tetrapeptide crosslinked tetrapeptide (A2pm->D-ala), one uncrosslinked tetrapaptide) (middle of chain) in the periplasm. Murein D,D-endopeptidase (murein4px4px4p) (periplasm), encoded by WP_029099185.1.
- Three disacharide linked murein units (tetrapeptide crosslinked tetrapeptide (A2pm->D-ala), one uncrosslinked tetrapaptide) (middle of chain) → N-Acetyl-D-glucosamine(anhydrous)N-Acetylmuramyl-tetrapeptide + Two disacharide linked murein units, tetrapeptide corsslinked tetrapeptide (A2pm->D-ala) (middle of chain) in the periplasm. Murein lytic transglycosylase (murein4px4p4p) (periplasm), encoded by WP_029097711.1 or WP_029099597.1.
- N-Acetyl-D-glucosamine(anhydrous)N-Acetylmuramyl-tetrapeptide [periplasm] + H+ [periplasm] → N-Acetyl-D-glucosamine(anhydrous)N-Acetylmuramyl-tetrapeptide [cytosol] + H+ [cytosol]. GlcNAc-anhMurNAc tetrapeptide transport in via proton symport (periplasm), no gene assigned.
- N-Acetyl-D-glucosamine(anhydrous)N-Acetylmuramyl-tetrapeptide + H2O → L-alanine-D-glutamate-meso-2,6-diaminoheptanedioate-D-alanine + N-Acetyl-D-glucosamine(anhydrous)N-Acetylmuramic acid in the cytosol. N-Acetyl-D-glucosamine(anhydrous)N-Acetylmuramyl-tetrapeptide amidase, encoded by WP_029097583.1.
- L-alanine-D-glutamate-meso-2,6-diaminoheptanedioate-D-alanine + H2O → L-alanine-D-glutamate-meso-2,6-diaminoheptanedioate + D-Alanine in the cytosol. Tetrapeptide L,D-carboxypeptidase, encoded by WP_029097808.1.
- L-alanine-D-glutamate-meso-2,6-diaminoheptanedioate + ATP + UDP-N-acetylmuramate → ADP + H+ + Phosphate + UDP-N-acetylmuramoyl-L-alanyl-D-gamma-glutamyl-meso-2,6-diaminopimelate in the cytosol. UDP-N-acetylmuramate:L-alanyl-gamma-D-glutamyl-meso-diaminopimelate ligase, no gene assigned.
- N-Acetyl-D-glucosamine(anhydrous)N-Acetylmuramic acid + H2O → N-Acetyl-D-glucosamine + 1,6-anhydrous-N-Acetylmuramate in the cytosol. N-Acetyl-D-glucosamine(anhydrous)N-Acetylmuramyl beta -1,4-N-acetylglucosaminidase, no gene assigned.
- N-Acetyl-D-glucosamine + ATP → N-Acetyl-D-glucosamine 6-phosphate + ADP + H+ in the cytosol. N-acetylglucosamine kinase (EC 2.7.1.59), no gene assigned.
- 1,6-anhydrous-N-Acetylmuramate + ATP + H2O → N-acetylmuramate 6-phosphate + ADP + H+ in the cytosol. 1,6-anhydrous-N-Acetylmuramate kinase, encoded by WP_029097693.1.
- N-Acetyl-D-glucosamine(anhydrous)N-Acetylmuramyl-tetrapeptide + H2O → D-Alanine + N-Acetyl-D-glucosamine(anhydrous)N-Acetylmuramyl-tripeptide in the cytosol. N-Acetyl-D-glucosamine(anhydrous)N-Acetylmuramyl-tetrapeptide L,D-carboxypeptidase, encoded by WP_029097808.1.
- N-Acetyl-D-glucosamine(anhydrous)N-Acetylmuramyl-tripeptide + H2O → L-alanine-D-glutamate-meso-2,6-diaminoheptanedioate + N-Acetyl-D-glucosamine(anhydrous)N-Acetylmuramic acid in the cytosol. N-Acetyl-D-glucosamine(anhydrous)N-Acetylmuramyl-tripeptide amidase, encoded by WP_029097583.1.
- N-Acetyl-D-glucosamine(anhydrous)N-Acetylmuramyl-tetrapeptide + H2O → N-Acetyl-D-glucosamine + 1,6-anhydrous-N-Acetylmuramyl-tetrapeptide in the cytosol. N-Acetyl-D-glucosamine(anhydrous)N-Acetylmuramyl-tetrapeptide beta -1,4-N-acetylglucosaminidase, no gene assigned.
- 1,6-anhydrous-N-Acetylmuramyl-tetrapeptide + H2O → D-Alanine + 1,6-anhydrous-N-Acetylmuramyl-tripeptide in the cytosol. Anhydrous-N-Acetylmuramyl-tetrapeptide L,D-carboxypeptidase, encoded by WP_029097808.1.
- 1,6-anhydrous-N-Acetylmuramyl-tripeptide + H2O → L-alanine-D-glutamate-meso-2,6-diaminoheptanedioate + 1,6-anhydrous-N-Acetylmuramate in the cytosol. Anhydrous-N-Acetylmuramyl-tripeptide amidase, encoded by WP_029097583.1.
- H2O + Two disacharide linked murein units, tetrapeptide corsslinked tetrapeptide (A2pm->D-ala) (middle of chain) → Two linked disacharide tetrapeptide murein units (uncrosslinked, middle of chain) in the periplasm. Murein D,D-endopeptidase (murein4px4p) (periplasm), encoded by WP_029099185.1.
- Two linked disacharide tetrapeptide murein units (uncrosslinked, middle of chain) → 2 N-Acetyl-D-glucosamine(anhydrous)N-Acetylmuramyl-tetrapeptide in the periplasm. Murein lytic transglycosylase (murein4p4p) (periplasm), encoded by WP_029097711.1 or WP_029099597.1.
- H2O + Two disacharide linked murein units, tripeptide crosslinked tripeptide (A2pm->A2pm) (middle of chain) → Two linked disacharide tripeptide murein units (uncrosslinked, middle of chain) in the periplasm. Murein L,D-endopeptidase (murein3px3p) (periplasm), encoded by WP_029098314.1 or WP_029099006.1 or WP_029100260.1 or WP_029100348.1 or WP_029100541.1.
- Two linked disacharide tripeptide murein units (uncrosslinked, middle of chain) → 2 N-Acetyl-D-glucosamine(anhydrous)N-Acetylmuramyl-tripeptide in the periplasm. Murein lytic transglycosylase (murein3p3p) (periplasm), encoded by WP_029097711.1 or WP_029099597.1.
- N-Acetyl-D-glucosamine(anhydrous)N-Acetylmuramyl-tripeptide + H2O → L-alanine-D-glutamate-meso-2,6-diaminoheptanedioate + N-Acetyl-D-glucosamine(anhydrous)N-Acetylmuramic acid in the periplasm. N-Acetyl-D-glucosamine(anhydrous)N-Acetylmuramyl-tripeptide amidase (periplasm), encoded by WP_029097583.1 or WP_029100985.1.
- N-Acetyl-D-glucosamine(anhydrous)N-Acetylmuramic acid [periplasm] + H+ [periplasm] → N-Acetyl-D-glucosamine(anhydrous)N-Acetylmuramic acid [cytosol] + H+ [cytosol]. GlcNAc-anhMurNAc transport in via proton symport (periplasm), no gene assigned.
- N-Acetyl-D-glucosamine(anhydrous)N-Acetylmuramyl-tripeptide [periplasm] + H+ [periplasm] → N-Acetyl-D-glucosamine(anhydrous)N-Acetylmuramyl-tripeptide [cytosol] + H+ [cytosol]. GlcNAc-anhMurNAc tripeptide transport in via proton symport (periplasm), no gene assigned.
- H2O + Two disacharide linked murein units, pentapeptide corsslinked tripeptide (A2pm->A2pm) (middle of chain) → Two linked disacharide pentapeptide and tripeptide murein units (uncrosslinked, middle of chain) in the periplasm. Murein L,D-endopeptidase (murein5px3p) (periplasm), encoded by WP_029098314.1 or WP_029099006.1 or WP_029100260.1 or WP_029100348.1 or WP_029100541.1.
- Two linked disacharide tetrapeptide and tripeptide murein units (uncrosslinked, middle of chain) → N-Acetyl-D-glucosamine(anhydrous)N-Acetylmuramyl-tripeptide + N-Acetyl-D-glucosamine(anhydrous)N-Acetylmuramyl-tetrapeptide in the periplasm. Murein lytic transglycosylase (murein4p3p) (periplasm), encoded by WP_029097711.1 or WP_029099597.1.

Genes: WP_029097808.1, WP_029097583.1, WP_029100985.1, WP_029097693.1, WP_029099185.1, WP_029098314.1, WP_029099006.1, WP_029100260.1, WP_029100348.1, WP_029100541.1, WP_029097711.1, WP_029099597.1

Subsystem: Murein Recycling